Inositol phosphate metabolism - Photobacterium piscicola
KEGG pathway ppil00562
Organism: Photobacterium piscicola (Prokaryotes > Bacteria > other Gammaproteobacteria > Photobacterium)
Genes are placed on KEGG's reference pathway by orthology. The organism may not use every step.
Only part of this genome's gene assignments is listed here.
Class: Metabolism > Carbohydrate metabolism

Reactions
  1D-myo-Inositol 3-phosphate => myo-Inositol. 1D-myo-Inositol 3-phosphate + H2O <=> myo-Inositol + Orthophosphate (R01187, EC 3.1.3.25). Catalysed by myo-inositol-1(or 4)-monophosphatase: suhB (ACJZU6_12970).
  Inositol 1-phosphate => myo-Inositol. Inositol 1-phosphate + H2O <=> myo-Inositol + Orthophosphate (R01185, EC 3.1.3.25). Catalysed by myo-inositol-1(or 4)-monophosphatase: suhB.
  Glycerone phosphate => D-Glyceraldehyde 3-phosphate. D-Glyceraldehyde 3-phosphate <=> Glycerone phosphate (R01015, EC 5.3.1.1). Catalysed by triosephosphate isomerase (TIM): tpiA (ACJZU6_02605).
  myo-Inositol 4-phosphate => myo-Inositol. myo-Inositol 4-phosphate + H2O <=> myo-Inositol + Orthophosphate (R01186, EC 3.1.3.25). Catalysed by myo-inositol-1(or 4)-monophosphatase: suhB.
